Central Metabolism in Rhodococcus jostii RHA1
Subsystem of EMBL GEMs Rhodococcus jostii RHA1, a genome-scale metabolic model of Rhodococcus jostii RHA1. It holds 4 reactions and 6 genes.
The model file names no subsystems; reactions are grouped by the subsystem or pathway that their identifiers have in BiGG, VMH, KEGG or MetaCyc, so a group may be only a fragment of its pathway.

1. Inositol 2-dehydrogenase (INS2D), EC 1.1.1.18
   Myo-Inositol + NAD+ -> H+ + NADH + 2-Inosose  (cytosol)
   Genes: WP_009474062.1 or WP_011595718.1 or WP_011596427.1

2. 3-oxoacid CoA-transferase (Succinyl-CoA: acetoacetate) (OCOAT1), EC 2.8.3.5
   Acetoacetate + Succinyl-CoA -> Acetoacetyl-CoA + Succinate  (cytosol)
   Genes: WP_005248111.1 and WP_009474040.1

3. 3-oxoacid CoA-transferase (Succinyl-CoA: 4-hydroxybutanoate) (OCOAT3r)
   Gamma-hydroxybutyrate + Succinyl-CoA <-> Succinate + 4-Hydroxybutanoyl-CoA  (cytosol)

4. Vinylacetyl-CoA Delta-isomerase (VACOAI), EC 5.3.3.3
   Vinylacetyl-CoA <-> Crotonoyl-CoA  (cytosol)
   Genes: WP_011594709.1

Genes: WP_009474062.1, WP_011595718.1, WP_011596427.1, WP_005248111.1, WP_009474040.1, WP_011594709.1